# Redox homeostasis > glutathione-based redox regulation > glutathione S-transferase activities > class tau glutathione S-transferase

Organism: Davidia involucrata
Source: MapMan bin assignment (PLAZA 5.0)

Genes assigned to this bin (14):
Dinv27148, Dinv26653, Dinv15319, Dinv10414, Dinv32235, Dinv26656, Dinv15324, Dinv40324, Dinv19752, Dinv37110, Dinv43971, Dinv26649, Dinv43041, Dinv43970

Identifier: 10.3.3.3
Parent bin: Redox homeostasis > glutathione-based redox regulation > glutathione S-transferase activities
